Homologous recombination - Providencia rustigianii
KEGG pathway prj03440
Organism: Providencia rustigianii (Prokaryotes > Bacteria > Enterobacteria > Providencia)
Derived from the reference map by orthology, which does not show that the pathway is active here.
Class: Genetic Information Processing > Replication and repair

[Genes]
* recJ (NCTC6933_02705): Single-stranded-DNA-specific exonuclease recJ [K07462; EC 3.1.-.-]
* ssb_1 (NCTC6933_00607): Helix-destabilizing protein [K03111]
* ssb_2 (NCTC6933_02649): Helix-destabilizing protein [K03111]
* ssb_3 (NCTC6933_02920): Helix-destabilizing protein [K03111]
* recF (NCTC6933_00003): DNA replication and repair protein recF [K03629]
* recO (NCTC6933_02551): Recombination protein O [K03584]
* recR (NCTC6933_02975): Recombination protein RecR [K06187]
* recA (NCTC6933_00989): Recombinase A [K03553]
* polA (NCTC6933_00399): DNA polymerase I [K02335; EC 2.7.7.7]
* ruvA (NCTC6933_01798): Holliday junction ATP-dependent DNA helicase RuvA [K03550]
* ruvB (NCTC6933_01799): Holliday junction ATP-dependent DNA helicase RuvB [K03551; EC 5.6.2.4]
* ruvC (NCTC6933_01797): Crossover junction endodeoxyribonuclease RuvC [K01159; EC 3.1.21.10]
* recG (NCTC6933_00352): ATP-dependent DNA helicase recG [K03655; EC 5.6.2.4]
* recB (NCTC6933_03186): Exodeoxyribonuclease V beta chain [K03582; EC 3.1.11.5]
* recC (NCTC6933_03188): Exodeoxyribonuclease V gamma chain [K03583; EC 3.1.11.5]
* recD (NCTC6933_03185): Exodeoxyribonuclease V alpha chain [K03581; EC 3.1.11.5]
* dnaE_1 (NCTC6933_03140): DNA polymerase III subunit alpha [K02337; EC 2.7.7.7]
* dnaE_2 (NCTC6933_03141): DNA polymerase III subunit alpha [K02337; EC 2.7.7.7]
* dnaN (NCTC6933_00002): DNA polymerase III subunit beta [K02338; EC 2.7.7.7]
* dnaX (NCTC6933_02977): DNA polymerase III subunit tau [K02343; EC 2.7.7.7]
* holA (NCTC6933_01050): DNA polymerase III subunit delta [K02340; EC 2.7.7.7]
* holB (NCTC6933_02200): DNA polymerase III subunit delta' [K02341; EC 2.7.7.7]
* dnaQ (NCTC6933_00854): DNA polymerase III subunit epsilon [K02342; EC 2.7.7.7]
* holE (NCTC6933_02071): DNA polymerase III subunit theta [K02345; EC 2.7.7.7]
* holC (NCTC6933_03586): DNA polymerase III subunit chi [K02339; EC 2.7.7.7]
* holD (NCTC6933_00677): DNA polymerase III subunit psi [K02344; EC 2.7.7.7]
* priA (NCTC6933_03871): Primosomal protein N' [K04066; EC 5.6.2.4]
* priB (NCTC6933_03683): Primosomal replication protein n [K02686]
* priC (NCTC6933_02979): Primosomal replication protein N'' [K04067]
